Nitrate reduction (assimilation) in Lophiostoma macrostomum CBS 122681

Class: Nitrogen metabolism. Proteins placed by automatic annotation (unreviewed entries).

Member: nitrite reductase [NAD(P)H] (EC 1.7.1.4); nitrite reductase (NADH) (EC 1.7.1.15). Genes: K491DRAFT_776556 (A0A6A6TEA9)
  NH4(+) + 3 NAD(+) + 2 H2O = nitrite + 3 NADH + 5 H(+) [RHEA:24628]
  NH4(+) + 3 NADP(+) + 2 H2O = nitrite + 3 NADPH + 5 H(+) [RHEA:24632]
